Chorismate biosynthesis in Tetrabaena socialis

Class: Metabolic intermediate biosynthesis. Proteins placed by automatic annotation (unreviewed entries).

Sub-pathway: chorismate from D-erythrose 4-phosphate and phosphoenolpyruvate
Step 1 of 7: 3-deoxy-7-phosphoheptulonate synthase (EC 2.5.1.54). Genes: TSOC_001832 (A0A2J8AG02)
  D-erythrose 4-phosphate + phosphoenolpyruvate + H2O = 7-phospho-2-dehydro-3-deoxy-D-arabino-heptonate + phosphate [RHEA:14717]
Step 5 of 7: shikimate kinase (EC 2.7.1.71). Genes: TSOC_015127 (A0A2J7ZFQ9)
  shikimate + ATP = 3-phosphoshikimate + ADP + H(+) [RHEA:13121]

Not placed at a step:
Other members. Genes: TSOC_001225 (A0A2J8AHD8)
